Proline biosynthesis in Aminithiophilus ramosus J.5.4.2-T.3.5.2

Genome GCF_018069705.1 (Synergistota); 2 of 4 orthologous groups present.

- ProC, Pyrroline-5-carboxylate reductase (COG0345; EC 1.5.1.2): KAR29_RS01840 (WP_274373957.1, 310 aa)
  (1) L-proline + NAD(+) = (S)-1-pyrroline-5-carboxylate + NADH + 2 H(+). (2) L-proline + NADP(+) = (S)-1-pyrroline-5-carboxylate + NADPH + 2 H(+)
- OCDMu, Ornithine cyclodeaminase (COG2423; EC 4.3.1.12): KAR29_RS05515 (WP_274374617.1, 329 aa), KAR29_RS12390 (WP_274373298.1, 329 aa), KAR29_RS13095 (WP_274373437.1, 331 aa)
  L-ornithine = L-proline + NH4(+)
Not found in this genome: ProB (COG0263), ProA (COG0014)
